MapMan bin: Protein biosynthesis > translation initiation > Pre-Initiation Complex (PIC) module > eIF2 Met-tRNA binding factor activity > eIF2 Met-tRNA binding factor complex > component eIF2-beta
Species: Carica papaya
Database: MapMan bin assignment (PLAZA 5.0)
Identifier: 17.4.1.2.1.2
Parent bin: Protein biosynthesis > translation initiation > Pre-Initiation Complex (PIC) module > eIF2 Met-tRNA binding factor activity > eIF2 Met-tRNA binding factor complex

Genes assigned to this bin (2):
- Cpa.g.sc2.283
- Cpa.g.sc37.128
